A KEGG organism pathway
Organism: Punctularia strigosozonata (Eukaryotes > Fungi > Basidiomycetes > Agaricomycetes)
Genes are placed on KEGG's reference pathway by orthology. The organism may not use every step.

## Reaction sequence 1
1. Sulfate <=> Adenylyl sulfate. ATP + Sulfate <=> Diphosphate + Adenylyl sulfate (R00529, EC 2.7.7.4). Catalysed by sulfate adenylyltransferase: PUNSTDRAFT_99208.
2. Adenylyl sulfate => 3'-Phosphoadenylyl sulfate. ATP + Adenylyl sulfate <=> ADP + 3'-Phosphoadenylyl sulfate (R00509, EC 2.7.1.25). Catalysed by adenylylsulfate kinase: PUNSTDRAFT_61849.
3. 3'-Phosphoadenylyl sulfate => Sulfite. Thioredoxin + 3'-Phosphoadenylyl sulfate <=> Thioredoxin disulfide + Sulfite + Adenosine 3',5'-bisphosphate (R02021, EC 1.8.4.8). Catalysed by phosphoadenosine phosphosulfate reductase: PUNSTDRAFT_142852.
4. Sulfite <=> Hydrogen sulfide. Hydrogen sulfide + 3 NADP+ + 3 H2O <=> Sulfite + 3 NADPH + 3 H+ (R00858, EC 1.8.1.2). Catalysed by sulfite reductase (NADPH) flavoprotein alpha-component: PUNSTDRAFT_84767; sulfite reductase (NADPH) hemoprotein beta-component: PUNSTDRAFT_106345.

## Further reactions
O-Acetyl-L-serine + Hydrogen sulfide => L-Cysteine. O-Acetyl-L-serine + Hydrogen sulfide <=> L-Cysteine + Acetate (R00897, EC 2.5.1.47). Catalysed by cysteine synthase: PUNSTDRAFT_118900, PUNSTDRAFT_63298; O-acetylhomoserine/O-acetylserine sulfhydrylase: PUNSTDRAFT_108169, PUNSTDRAFT_128290.
Sulfate <=> Adenylyl sulfate. ADP + Sulfate <=> Orthophosphate + Adenylyl sulfate (R00530, EC 2.7.7.5). Catalysed by sulfate adenylyltransferase (ADP) / ATP adenylyltransferase: PUNSTDRAFT_63482; sulfate adenylyltransferase (ADP) / adenylylsulfatase: PUNSTDRAFT_77020.
Adenylyl sulfate => Sulfate. Adenylyl sulfate + H2O <=> AMP + Sulfate (R00531, EC 3.6.2.1). Catalysed by sulfate adenylyltransferase (ADP) / adenylylsulfatase: PUNSTDRAFT_77020.
3'-Phosphoadenylyl sulfate => Adenylyl sulfate. 3'-Phosphoadenylyl sulfate + H2O <=> Adenylyl sulfate + Orthophosphate (R00508, EC 3.1.3.7). Catalysed by 3'(2'), 5'-bisphosphate nucleotidase: PUNSTDRAFT_92909.
Sulfite => Sulfate. Sulfite + Oxygen + H2O <=> Sulfate + Hydrogen peroxide (R00533, EC 1.8.3.1). Catalysed by sulfite oxidase: PUNSTDRAFT_60204, PUNSTDRAFT_113174.
O-Succinyl-L-homoserine + Hydrogen sulfide => Succinate + L-Homocysteine. O-Succinyl-L-homoserine + Hydrogen sulfide <=> L-Homocysteine + Succinate (R01288, EC 2.5.1.48). Catalysed by cystathionine gamma-synthase: PUNSTDRAFT_69067, PUNSTDRAFT_132800.
Hydrogen sulfide => S-Sulfanylglutathione. Hydrogen sulfide + Glutathione + Quinone <=> S-Sulfanylglutathione + Hydroquinone (R11929, EC 1.8.5.8). Catalysed by eukaryotic sulfide quinone oxidoreductase: PUNSTDRAFT_53732.
Thiosulfate => Sulfite. Thiosulfate + Cyanide ion <=> Sulfite + Thiocyanate (R01931, EC 2.8.1.1). Catalysed by thiosulfate/3-mercaptopyruvate sulfurtransferase: PUNSTDRAFT_129255.
L-Homoserine => O-Succinyl-L-homoserine. Succinyl-CoA + L-Homoserine <=> CoA + O-Succinyl-L-homoserine (R01777, EC 2.3.1.46). Catalysed by homoserine O-acetyltransferase/O-succinyltransferase: PUNSTDRAFT_48347.

This pathway is Sulfur metabolism - Punctularia strigosozonata.
KEGG pathway psq00920
Class: Metabolism > Energy metabolism

Sulfur is an essential element for life and the metabolism of organic sulfur compounds plays an important role in the global sulfur cycle. Sulfur occurs in various oxidation states ranging from +6 in sulfate to -2 in sulfide (H2S). Sulfate reduction can occur in both an energy consuming assimilatory pathway and an energy producing dissimilatory pathway. The assimilatory pathway, which is found in a wide range of organisms, produces reduced sulfur compounds for the biosynthesis of S-containing amino acids and does not lead to direct excretion of sulfide. In the dissimilatory pathway, which is restricted to obligatory anaerobic bacterial and archaeal lineages, sulfate (or sulfur) is the terminal electron acceptor of the respiratory chain producing large quantities of inorganic sulfide. Both pathways start from the activation of sulfate by reaction with ATP to form adenylyl sulfate (APS). In the assimilatory pathway APS is converted to 3'-phosphoadenylyl sulfate (PAPS) and then reduced to sulfite, and sulfite is further reduced to sulfide by the assimilatory sulfite reductase. In the dissimilatory pathway APS is directly reduced to sulfite, and sulfite is further reduced to sulfide by the dissimilatory sulfite reductase. The capacity for oxidation of sulfur is quite widespread among bacteria and archaea, comprising phototrophs and chemolithoautotrophs. The SOX (sulfur-oxidation) system is a well-known sulfur oxidation pathway and is found in both photosynthetic and non-photosynthetic sulfur-oxidizing bacteria. Green sulfur bacteria and purple sulfur bacteria carry out anoxygenic photosynthesis with reduced sulfur compounds such as sulfide and elemental sulfur, as well as thiosulfate (in some species with the SOX system), as the electron donor for photoautotrophic growth. In some chemolithoautotrophic sulfur oxidizers (such as Thiobacillus denitrificans), it has been suggested that dissimilatory sulfur reduction enzymes operate in the reverse direction, forming a sulfur oxidation pathway from sulfite to APS and then to sulfate.

## Modules complete in this genome
Assimilatory sulfate reduction, sulfate => H2S (M00176)
